# Vesicle trafficking > post-Golgi trafficking > vesicle tethering > RAB-GTPase activities > E-class RAB GTPase

Organism: Carpinus fangiana
Source: MapMan bin assignment (PLAZA 5.0)

Genes assigned to this bin (2):
- Cfa011453
- Cfa017655

Identifier: 22.3.4.1.5
Parent bin: Vesicle trafficking > post-Golgi trafficking > vesicle tethering > RAB-GTPase activities
